Pathway: Virion - Adenovirus - Puntigrus tetrazona (Sumatra barb)
KEGG pathway ptet03267
Organism: Puntigrus tetrazona (Sumatra barb) (Eukaryotes > Animals > Fishes > Cypriniformes)
Genes are placed on KEGG's reference pathway by orthology. The organism may not use every step.
Class: Genetic Information Processing > Information processing in viruses

Genes
* vsig8b (122351048): coxsackievirus and adenovirus receptor [K06788]
* cxadr (122352786): coxsackievirus and adenovirus receptor [K06788]
* vsig8a (122352834): coxsackievirus and adenovirus receptor [K06788]
